Cyanoamino acid metabolism - Luteibacter anthropi
KEGG pathway lanh00460
Organism: Luteibacter anthropi (Prokaryotes > Bacteria > other Gammaproteobacteria > Luteibacter)
Derived from the reference map by orthology, which does not show that the pathway is active here.
Class: Metabolism > Metabolism of other amino acids

Reactions:
- L-Asparagine => L-Aspartate. L-Asparagine + H2O <=> L-Aspartate + Ammonia (R00485, EC 3.5.1.1). Catalysed by L-asparaginase: KR767_01760.
- 3-Cyano-L-alanine => gamma-Glutamyl-beta-cyanoalanine. 3-Cyano-L-alanine + L-Glutamate <=> gamma-Glutamyl-beta-cyanoalanine + H2O (R03970, EC 2.3.2.2). Catalysed by gamma-glutamyltranspeptidase / glutathione hydrolase: ggt (KR767_12545).
- 3-Aminopropiononitrile => gamma-Glutamyl-beta-aminopropiononitrile. 3-Aminopropiononitrile + L-Glutamate <=> gamma-Glutamyl-beta-aminopropiononitrile + H2O (R03971, EC 2.3.2.2). Catalysed by gamma-glutamyltranspeptidase / glutathione hydrolase: ggt.
- Dhurrin => (S)-4-Hydroxymandelonitrile. Dhurrin + H2O <=> (S)-4-Hydroxymandelonitrile + beta-D-Glucose (R10035, EC 3.2.1.21). Catalysed by beta-glucosidase: KR767_06185, KR767_07450.
- Glycine <=> L-Serine. 5,10-Methylenetetrahydrofolate + Glycine + H2O <=> Tetrahydrofolate + L-Serine (R00945, EC 2.1.2.1). Catalysed by glycine hydroxymethyltransferase: KR767_11370.
- Prunasin => Mandelonitrile. Prunasin + H2O <=> Mandelonitrile + D-Glucose (R02558, EC 3.2.1.21). Catalysed by beta-glucosidase: KR767_06185, KR767_07450.
- Amygdalin => Prunasin. Prunasin + D-Glucose <=> Amygdalin + H2O (R02985, EC 3.2.1.21). Catalysed by beta-glucosidase: KR767_06185, KR767_07450.
- Lotaustralin => (2R)-2-Hydroxy-2-methylbutanenitrile. Lotaustralin + H2O <=> (2R)-2-Hydroxy-2-methylbutanenitrile + beta-D-Glucose (R10039, EC 3.2.1.21). Catalysed by beta-glucosidase: KR767_06185, KR767_07450.
- Linamarin => Acetone cyanohydrin. Linamarin + H2O <=> Acetone cyanohydrin + beta-D-Glucose (R10040, EC 3.2.1.21). Catalysed by beta-glucosidase: KR767_06185, KR767_07450.
